L-serine biosynthesis in Calorimonas adulescens

Class: Amino-acid biosynthesis. Proteins placed by automatic annotation (unreviewed entries).

Sub-pathway: L-serine from 3-phospho-D-glycerate
Step 1 of 3: phosphoglycerate dehydrogenase (EC 1.1.1.95); 2-oxoglutarate reductase (EC 1.1.1.399). Genes: FWJ32_04225 (A0A5D8QE81)
  (2R)-3-phosphoglycerate + NAD(+) = 3-phosphooxypyruvate + NADH + H(+) [RHEA:12641]
  (R)-2-hydroxyglutarate + NAD(+) = 2-oxoglutarate + NADH + H(+) [RHEA:49612]
